Organism: Fictibacillus solisalsi. Proteins placed by automatic annotation (unreviewed entries).

Member: aldose 1-epimerase (EC 5.1.3.3). Genes: SAMN04488137_3843 (A0A1G9ZZ64)
  alpha-D-glucose = beta-D-glucose [RHEA:10264]

Pathway: hexose metabolism (carbohydrate metabolism) in Fictibacillus solisalsi.
